beta-Alanine metabolism - Actinoplanes friuliensis
KEGG pathway afs00410
Organism: Actinoplanes friuliensis (Prokaryotes > Bacteria > Actinomycetota > Actinoplanes)
Derived from the reference map by orthology, which does not show that the pathway is active here.
Class: Metabolism > Metabolism of other amino acids

Reactions
  Propanoyl-CoA <=> Propenoyl-CoA. Propanoyl-CoA + Oxygen <=> Propenoyl-CoA + Hydrogen peroxide (R12356, EC 1.3.3.6). Catalysed by acyl-CoA oxidase: AFR_23290.
  Propenoyl-CoA <=> 3-Hydroxypropionyl-CoA. 3-Hydroxypropionyl-CoA <=> Propenoyl-CoA + H2O (R03045, EC 4.2.1.17). Catalysed by enoyl-CoA hydratase: AFR_37065.
  3-Oxopropanoate => Acetyl-CoA. 3-Oxopropanoate + CoA + NAD+ <=> Acetyl-CoA + CO2 + NADH + H+ (R00705, EC 1.2.1.18, 1.2.1.27). Catalysed by malonate-semialdehyde dehydrogenase (acetylating) / methylmalonate-semialdehyde dehydrogenase: AFR_27560, AFR_20705.
  3-Oxopropanoate => Acetyl-CoA. 3-Oxopropanoate + CoA + NADP+ <=> Acetyl-CoA + CO2 + NADPH + H+ (R00706, EC 1.2.1.18). Catalysed by malonate-semialdehyde dehydrogenase (acetylating) / methylmalonate-semialdehyde dehydrogenase: AFR_27560, AFR_20705.
  beta-Alanine <=> 3-Oxopropanoate. beta-Alanine + 2-Oxoglutarate <=> 3-Oxopropanoate + L-Glutamate (R00908, EC 2.6.1.19). Catalysed by 4-aminobutyrate aminotransferase: AFR_27540; 4-aminobutyrate aminotransferase / (S)-3-amino-2-methylpropionate transaminase / 5-aminovalerate transaminase: AFR_27785.
  beta-Alanine => Pantothenate. ATP + (R)-Pantoate + beta-Alanine <=> AMP + Diphosphate + Pantothenate (R02473, EC 6.3.2.1). Catalysed by pantoate--beta-alanine ligase: AFR_41390.
  L-Aspartate => beta-Alanine. L-Aspartate <=> beta-Alanine + CO2 (R00489, EC 4.1.1.11). Catalysed by aspartate 1-decarboxylase: AFR_07895.
  5,6-Dihydrouracil <=> 3-Ureidopropionate. 5,6-Dihydrouracil + H2O <=> 3-Ureidopropionate (R02269, EC 3.5.2.2). Catalysed by dihydropyrimidinase: AFR_27555.
  3-Ureidopropionate <=> beta-Alanine. 3-Ureidopropionate + H2O <=> beta-Alanine + CO2 + Ammonia (R00905, EC 3.5.1.6). Catalysed by beta-ureidopropionase: AFR_27550; beta-ureidopropionase / N-carbamoyl-L-amino-acid hydrolase: AFR_06420.
  3-Aminopropanal => beta-Alanine. 3-Aminopropanal + NAD+ + H2O <=> beta-Alanine + NADH + H+ (R00904, EC 1.2.1.3). Catalysed by aldehyde dehydrogenase (NAD+): AFR_39505, AFR_38975.
  4-Aminobutyraldehyde => 4-Aminobutanoate. 4-Aminobutyraldehyde + NAD+ + H2O <=> 4-Aminobutanoate + NADH + H+ (R02549, EC 1.2.1.3). Catalysed by aldehyde dehydrogenase (NAD+): AFR_39505, AFR_38975.
  1,3-Diaminopropane => 3-Aminopropanal. 1,3-Diaminopropane + Oxygen + H2O <=> 3-Aminopropanal + Ammonia + Hydrogen peroxide (R03139, EC 1.4.3.21). Catalysed by primary-amine oxidase: AFR_19155.
